EMBL GEMs Martelella mediterranea DSM 17316 MACL11: Membrane Metabolism
Organism: Martelella mediterranea DSM 17316 MACL11
11 reactions and 1 gene.
The model file names no subsystems; reactions are grouped by the subsystem or pathway that their identifiers have in BiGG, VMH, KEGG or MetaCyc, so a group may be only a fragment of its pathway.

1. FASm220
   3 H+ + (S)-Methylmalonyl-CoA + 2 NADPH + Arachidic acid -> CO2 + CoA + H2O + 2 NADP+ + Methyl behenic acid  (cytosol)
   Genes: WP_018067014.1

2. FASm240
   3 H+ + (S)-Methylmalonyl-CoA + 2 NADPH + Methyl behenic acid -> CO2 + CoA + H2O + 2 NADP+ + Dimethyl lignoceric acid  (cytosol)
   Genes: WP_018067014.1

3. FASm260
   3 H+ + (S)-Methylmalonyl-CoA + 2 NADPH + Dimethyl lignoceric acid -> CO2 + CoA + H2O + 2 NADP+ + Tri-methyl hexacosanoate  (cytosol)
   Genes: WP_018067014.1

4. FASm280
   3 H+ + (S)-Methylmalonyl-CoA + 2 NADPH + Tri-methyl hexacosanoate -> CO2 + CoA + H2O + 2 NADP+ + Tetra-methyl octacosanoate  (cytosol)
   Genes: WP_018067014.1

5. PDIMAS
   2 H+ + 2 Tetra-methyl octacosanoate + Phthiocerol A -> 2 H2O + Phthiocerol dimycocerosate A (Mtb)  (cytosol)

6. GGLUCT2
   5 L Glutamyl L alanine -> L-Alanine + 5-Oxoproline  (cytosol)

7. ARACHTA
   Acyl carrier protein + Arachidyl coenzyme A <-> CoA + Eicosanoyl-ACP (n-C20:0)  (cytosol)

8. PREPTHS
   14 H+ + 2 Malonyl-CoA + 2 (S)-Methylmalonyl-CoA + 10 NADPH + Eicosanoyl-ACP (n-C20:0) -> 2 CO2 + 4 CoA + 5 H2O + 10 NADP+ + Phthiocerol precursor bound ACP  (cytosol)

9. PREPHACPH
   H2O + Phthiocerol precursor bound ACP -> Acyl carrier protein + H+ + Phthiocerol precursor  (cytosol)

10. PHTHDLS
   H+ + Phthiocerol precursor -> CO2 + Phthiodolone  (cytosol)

11. PHTHS
   S-Adenosyl-L-methionine + NADPH + Phthiodolone -> S-Adenosyl-L-homocysteine + NADP+ + Phthiocerol A  (cytosol)